Thiamine metabolism - Vidua chalybeata (village indigobird)
KEGG pathway vcha00730
Organism: Vidua chalybeata (village indigobird) (Eukaryotes > Animals > Birds > Passeriformes)
Derived from the reference map by orthology, which does not show that the pathway is active here.
Only part of this genome's gene assignments is listed here.
Class: Metabolism > Metabolism of cofactors and vitamins

## Reactions
Thiamin diphosphate => Thiamin monophosphate. Thiamin diphosphate + H2O <=> Thiamin monophosphate + Orthophosphate (R00615, EC 3.6.1.15). Catalysed by nucleoside-triphosphatase: NTPCR (128784989).
[Enzyme]-cysteine + L-Cysteine => [Enzyme]-S-sulfanylcysteine. [Enzyme]-cysteine + L-Cysteine <=> [Enzyme]-S-sulfanylcysteine + L-Alanine (R07460, EC 2.8.1.7). Catalysed by cysteine desulfurase: NFS1 (128796475).
